Glycerol degradation via glycerol kinase pathway in Xylophilus ampelinus

Class: Polyol metabolism. Proteins placed by automatic annotation (unreviewed entries).

Sub-pathway: sn-glycerol 3-phosphate from glycerol
Step 1 of 1: glycerol kinase (EC 2.7.1.30). Genes: glpK (DFQ15_104183, A0A318SJ23)
  glycerol + ATP = sn-glycerol 3-phosphate + ADP + H(+) [RHEA:21644]
